Organism: Pseudoalteromonas arctica. Proteins placed by automatic annotation (unreviewed entries).

Sub-pathway: L-glutamate and succinate from L-arginine
Step 2 of 5: N-succinylarginine dihydrolase (EC 3.5.3.23). Genes: astB (HHO47_17855, A0A7Y0DVY4)
  N(2)-succinyl-L-arginine + 2 H2O + 2 H(+) = N(2)-succinyl-L-ornithine + 2 NH4(+) + CO2 [RHEA:19533]
Step 4 of 5: succinylglutamate-semialdehyde dehydrogenase (EC 1.2.1.71). Genes: astD (HHO47_05930, A0A7Y0DS31), astD (HHO47_16310, A0A7Y0DVE4)
  N-succinyl-L-glutamate 5-semialdehyde + NAD(+) + H2O = N-succinyl-L-glutamate + NADH + 2 H(+) [RHEA:10812]
Step 5 of 5: succinylglutamate desuccinylase (EC 3.5.1.96). Genes: astE (HHO47_00355, A0A7Y0DRD8)
  N-succinyl-L-glutamate + H2O = L-glutamate + succinate [RHEA:15169]

Pathway: L-arginine degradation via AST pathway (amino-acid degradation) in Pseudoalteromonas arctica.
